Organism: Petunia axillaris
Source: MapMan bin assignment (PLAZA 5.0)

Genes assigned to this bin (1):
- Peaxi162Scf00300g00833

MapMan bin: Chromatin organisation > post-translational histone modification > histone lysine methylation > class-I histone methyltransferase activities > PRC2 histone methylation complex > associated protein factors > chromatin-silencing modulator (ALP2)
Identifier: 12.3.3.2.1.2.5
Parent bin: Chromatin organisation > post-translational histone modification > histone lysine methylation > class-I histone methyltransferase activities > PRC2 histone methylation complex > associated protein factors
